Inorganic Ion Transport and Metabolism in Novosphingobium pentaromativorans US6 1
Subsystem of EMBL GEMs Novosphingobium pentaromativorans US6 1, a genome-scale metabolic model of Novosphingobium pentaromativorans US6 1. It holds 41 reactions and 35 genes.
The model file names no subsystems; reactions are grouped by the subsystem or pathway that their identifiers have in BiGG, VMH, KEGG or MetaCyc, so a group may be only a fragment of its pathway.

1. Calcium / sodium antiporter (1:1)
   Calcium [cytosol] + Sodium [periplasm] ⇌ Sodium [cytosol] + Calcium [periplasm]
   Genes: WP_007013900.1 or WP_007015685.1

2. Chloride transport out via proton antiport (2:1) (periplasm)
   H+ [cytosol] + 2 Chloride [periplasm] → 2 Chloride [cytosol] + H+ [periplasm]

3. Cobalt (Co+2) ABC transporter (periplasm)
   ATP [cytosol] + Co2+ [cytosol] + H2O [cytosol] → ADP [cytosol] + H+ [cytosol] + Phosphate [cytosol] + Co2+ [periplasm]
   Genes: WP_007013982.1 or WP_007015409.1 or WP_039858509.1

4. Cobalt (Co+2) transport out via proton antiport (periplasm)
   Co2+ [cytosol] + H+ [periplasm] → H+ [cytosol] + Co2+ [periplasm]
   Genes: WP_007012666.1 or WP_038577734.1

5. Cuprous Oxidase (Cu+1), EC 1.16.3
   4 Cu+ + 4 H+ + O2 → 4 Cu2+ + 2 H2O  (periplasm)
   Genes: WP_007013941.1 or WP_007016074.1

6. Copper (Cu+2) ABC transporter (periplasm), EC 3.6.3.4
   ATP [cytosol] + Cu2+ [cytosol] + H2O [cytosol] → ADP [cytosol] + H+ [cytosol] + Phosphate [cytosol] + Cu2+ [periplasm]
   Genes: WP_007011763.1 or WP_007015409.1 or WP_039858509.1

7. FMNH2-dependent monooxygenase, EC 1.14.14.5
   Reduced FMN + Isethionic acid + O2 → FMN + Glycolaldehyde + H+ + H2O + Sulfite  (cytosol)
   Genes: WP_007014620.1

8. FMNH2-dependent monooxygenase (methanesulfonate), EC 1.14.14.5
   Reduced FMN + Methanesulfonate + O2 → Formaldehyde + FMN + H+ + H2O + Sulfite  (cytosol)
   Genes: WP_007014620.1

9. FMNH2-dependent monooxygenase (ethanesulfonate)
   Ethanesulfonate + Reduced FMN + O2 → Acetaldehyde + FMN + H+ + H2O + Sulfite  (cytosol)
   Genes: WP_007014620.1

10. FMNH2-dependent monooxygenase (butanesulfonate), EC 1.14.14.5
   Butanesulfonate + Reduced FMN + O2 → Butanal + FMN + H+ + H2O + Sulfite  (cytosol)
   Genes: WP_007014620.1

11. FMNH2-dependent monooxygenase (sulfoacetate)
   Reduced FMN + O2 + Sulfoacetate → FMN + Glyoxylate + H+ + H2O + Sulfite  (cytosol)
   Genes: WP_007014620.1

12. Mercury (Hg+2) ABC transporter (periplasm)
   ATP [cytosol] + H2O [cytosol] + Hg2+ [cytosol] → ADP [cytosol] + H+ [cytosol] + Phosphate [cytosol] + Hg2+ [periplasm]
   Genes: WP_007015409.1 or WP_039858509.1

13. Mercury (Hg+2) transport out via proton antiport (periplasm)
   Hg2+ [cytosol] + H+ [periplasm] → H+ [cytosol] + Hg2+ [periplasm]
   Genes: WP_007012666.1

14. Magnesium (Mg+2) ABC transporter (ubtake, periplasm), EC 3.6.3.2
   ATP [cytosol] + H2O [cytosol] + Magnesium [periplasm] → ADP [cytosol] + H+ [cytosol] + Magnesium [cytosol] + Phosphate [cytosol]
   Genes: WP_007013092.1 or WP_007013901.1 or WP_007015410.1 or WP_007015680.1

15. Manganese (Mn+2) transport out via proton antiport (periplasm)
   Mn2+ [cytosol] + H+ [periplasm] → H+ [cytosol] + Mn2+ [periplasm]
   Genes: WP_007012666.1 or WP_038577734.1

16. Molybdate transport via ABC system (periplasm), EC 3.6.3.29
   ATP [cytosol] + H2O [cytosol] + Molybdate [periplasm] → ADP [cytosol] + H+ [cytosol] + Molybdate [cytosol] + Phosphate [cytosol]
   Genes: WP_007011135.1 and WP_007011136.1 and WP_081473900.1

17. Sodium proton antiporter (H:NA is 2) (periplasm)
   Sodium [cytosol] + 2 H+ [periplasm] → 2 H+ [cytosol] + Sodium [periplasm]
   Genes: WP_007011605.1

18. Sodium transport out via proton antiport (cytoplasm to periplasm)
   Sodium [cytosol] + H+ [periplasm] → H+ [cytosol] + Sodium [periplasm]
   Genes: WP_007011925.1 or WP_007013561.1 or WP_007014602.1 or WP_007015961.1

19. Ammonia reversible transport (periplasm)
   Ammonium [periplasm] ⇌ Ammonium [cytosol]
   Genes: WP_007012849.1 or WP_007015089.1 (can also be spontaneous)

20. Nitrite transport in via proton symport, reversible (periplasm)
   H+ [periplasm] + Nitrite [periplasm] ⇌ H+ [cytosol] + Nitrite [cytosol]
   Genes: WP_007013525.1

21. NO transport (diffusion)
   Nitric oxide [periplasm] ⇌ Nitric oxide [cytosol]
   Genes: none (spontaneous)

22. O2 transport via diffusion (periplasm)
   O2 [periplasm] ⇌ O2 [cytosol]
   Genes: none (spontaneous)

23. Phosphate reversible transport via symport (periplasm)
   H+ [periplasm] + Phosphate [periplasm] ⇌ H+ [cytosol] + Phosphate [cytosol]
   Genes: WP_007012260.1

24. Salmochelin S4 Fe III transport via ABC system periplasm
   ATP [cytosol] + H2O [cytosol] + Salmochelin-S4-Fe-III [periplasm] → ADP [cytosol] + H+ [cytosol] + Phosphate [cytosol] + Salmochelin-S4-Fe-III [cytosol]

25. Salmochelin S4 Fe III reduction Fe III unloading
   FADH2 + 2 Salmochelin-S4-Fe-III → FAD + 2 Fe2+ + 2 H+ + 2 Salmochelin-S4  (cytosol)

26. Iron (Fe+2) transport out via proton antiport (periplasm)
   Fe2+ [cytosol] + H+ [periplasm] → H+ [cytosol] + Fe2+ [periplasm]
   Genes: WP_007012666.1

27. Iron (II) transport via ABC system (periplasm)
   ATP [cytosol] + H2O [cytosol] + Fe2+ [periplasm] → ADP [cytosol] + Fe2+ [cytosol] + H+ [cytosol] + Phosphate [cytosol]
   Genes: WP_007012049.1 or WP_052118038.1

28. Ferroxidase, EC 1.16.3.1
   4 Fe2+ + 4 H+ + O2 → 4 Fe3+ + 2 H2O  (periplasm)
   Genes: WP_007013941.1 or WP_007016074.1

29. Salmochelin S4 transport secretion periplasm
   H+ [periplasm] + Salmochelin-S4 [periplasm] → H+ [cytosol] + Salmochelin-S4 [extracellular space]

30. Sulfate transport in via proton symport (periplasm to cytoplasm)
   H+ [periplasm] + Sulfate [periplasm] → H+ [cytosol] + Sulfate [cytosol]
   Genes: WP_007015689.1

31. Sulfate transport via ABC system (periplasm), EC 3.6.3.25
   ATP [cytosol] + H2O [cytosol] + Sulfate [periplasm] → ADP [cytosol] + H+ [cytosol] + Phosphate [cytosol] + Sulfate [cytosol]
   Genes: WP_007011135.1 and WP_007011136.1 and WP_081473900.1

32. Zinc (Zn+2) ABC transporter, efflux (periplasm), EC 3.6.3.5
   ATP [cytosol] + H2O [cytosol] + Zinc [cytosol] → ADP [cytosol] + H+ [cytosol] + Phosphate [cytosol] + Zinc [periplasm]
   Genes: WP_007015409.1 or WP_039858509.1

33. Zinc (Zn+2) transport out via proton antiport (periplasm)
   Zinc [cytosol] + H+ [periplasm] → H+ [cytosol] + Zinc [periplasm]
   Genes: WP_007012666.1 or WP_038577734.1

34. Cadmium (Cd+2) ABC transporter (periplasm), EC 3.6.3.46
   ATP [cytosol] + Cadmium [cytosol] + H2O [cytosol] → ADP [cytosol] + H+ [cytosol] + Phosphate [cytosol] + Cadmium [periplasm]
   Genes: WP_007015409.1 or WP_039858509.1

35. Cadmium (+2) transport in via permease (no H+)
   Cadmium [periplasm] → Cadmium [cytosol]

36. Cadmium (Cd+2) transport out via proton antiport (periplasm)
   Cadmium [cytosol] + H+ [periplasm] → H+ [cytosol] + Cadmium [periplasm]
   Genes: WP_007012666.1 or WP_038577734.1

37. Potassium transport in via proton symport (periplasm)
   H+ [periplasm] + Potassium [periplasm] → H+ [cytosol] + Potassium [cytosol]
   Genes: WP_007011958.1 or WP_007013821.1

38. Potassium transport out via proton antiport (periplasm)
   Potassium [cytosol] + H+ [periplasm] → H+ [cytosol] + Potassium [periplasm]
   Genes: WP_007011014.1 or WP_007011707.1 or WP_007011925.1 or WP_007012897.1 or WP_007015961.1

39. Nickle (Ni+2) ABC transporter (periplasm), EC 3.6.3.24
   ATP [cytosol] + H2O [cytosol] + Nickel [cytosol] → ADP [cytosol] + H+ [cytosol] + Phosphate [cytosol] + Nickel [periplasm]
   Genes: WP_007015409.1 or WP_039858509.1

40. Nickel transport via ABC system (uptake, periplasm), EC 3.6.3.24
   ATP [cytosol] + H2O [cytosol] + Nickel [periplasm] → ADP [cytosol] + H+ [cytosol] + Nickel [cytosol] + Phosphate [cytosol]
   Genes: WP_007015680.1

41. Nickle (Ni+2) transport out via proton antiport (periplasm)
   Nickel [cytosol] + H+ [periplasm] → H+ [cytosol] + Nickel [periplasm]
   Genes: WP_007012666.1 or WP_038577734.1

Genes: WP_007013900.1, WP_007015685.1, WP_007015409.1, WP_039858509.1, WP_007012666.1, WP_038577734.1, WP_007013982.1, WP_007013941.1, WP_007016074.1, WP_007011763.1, WP_007014620.1, WP_007012049.1, WP_052118038.1, WP_007011958.1, WP_007013821.1, WP_007011014.1, WP_007011707.1, WP_007011925.1, WP_007012897.1, WP_007015961.1, WP_007013092.1, WP_007013901.1, WP_007015410.1, WP_007015680.1, WP_007011135.1, WP_007011136.1, WP_081473900.1, WP_007011605.1, WP_007013561.1, WP_007014602.1, WP_007012849.1, WP_007015089.1, WP_007013525.1, WP_007012260.1, WP_007015689.1